# Protein homeostasis > ubiquitin-proteasome system > 26S proteasome > 20S core particle > beta-type components > component beta type-6

Organism: Selaginella moellendorffii
Source: MapMan bin assignment (PLAZA 5.0)

Genes assigned to this bin (2):
- SMO114G0021
- SMO298G0001

Identifier: 19.2.5.1.2.6
Parent bin: Protein homeostasis > ubiquitin-proteasome system > 26S proteasome > 20S core particle > beta-type components
